Organism: Thermomicrobium roseum DSM 5159, genome GCF_000021685.1 (Other_Bacteria); 10 of 18 orthologous groups of one pathway present.

- GlpA, Glycerol-3-phosphate dehydrogenase (COG0578; EC 1.1.5.3): TRD_RS10815 (WP_012642746.1, 572 aa)
- Idi, Isopentenyldiphosphate isomerase (COG1443; EC 5.3.3.2): TRD_RS13485 (WP_012641899.1, 248 aa)
- LldD, Isopentenyl-diphosphate delta-isomerase (COG1304; EC 5.3.3.2): TRD_RS12985 (WP_012642495.1, 409 aa)
- Dxr, 1-deoxy-D-xylulose 5-phosphate reductoisomerase (COG0743; EC 1.1.1.267): TRD_RS04620 (WP_015921966.1, 385 aa)
- IspA, Geranylgeranyl pyrophosphate synthase (COG0142; EC 2.5.1.10): TRD_RS04725 (WP_015921981.1, 334 aa), TRD_RS05585 (WP_052294064.1, 346 aa)
- IspD, 2-C-methyl-D-erythritol 4-phosphate cytidylyltransferase (COG1211; EC 2.7.7.60): TRD_RS08075 (WP_015922666.1, 231 aa)
- IspE, 4-diphosphocytidyl-2-C-methyl-D-erythritol 2-phosphate synthase (COG1947; EC 2.7.1.148): TRD_RS13630 (WP_015922256.1, 294 aa)
- IspF, 2-C-methyl-D-erythritol 2,4-cyclodiphosphate synthase (COG0245; EC 4.6.1.12): TRD_RS08070 (WP_015922665.1, 169 aa)
- IspG, 4-hydroxy-3-methylbut-2-enyl diphosphate synthase IspG/GcpE (COG0821; EC 1.17.7.1;EC 1.17.7.3): TRD_RS04885 (WP_015922012.1, 383 aa)
- IspH, 4-Hydroxy-3-methylbut-2-enyl diphosphate reductase IspH (COG0761; EC 1.17.7.4): TRD_RS05425 (WP_015922117.1, 327 aa), TRD_RS07780 (WP_015922605.1, 320 aa)
Not found in this genome: GpsA (COG0240), DAK1 (COG2376), GldA (COG0371), PksG (COG3425), HMG1 (COG1257), ERG12 (COG1577), ERG8 (COG3890), MVD1 (COG3407)

Pathway or system: Isoprenoid biosynthesis.
